One subsystem of EMBL GEMs Methyloversatilis discipulorum FAM1, a genome-scale metabolic model of Methyloversatilis discipulorum FAM1: 4 reactions and 5 genes.
The model file names no subsystems; reactions are grouped by the subsystem or pathway that their identifiers have in BiGG, VMH, KEGG or MetaCyc, so a group may be only a fragment of its pathway.

1. Adenosine 5'-phosphosulfate reductase;, EC 1.8.4.10
   Adenosine 5'-phosphosulfate + Reduced thioredoxin => AMP + 2 H+ + Sulfite + Oxidized thioredoxin  (cytosol)
   Genes: METFAM1_RS0110685

2. Sulfite reductase (NADPH2), EC 1.8.1.2
   5 H+ + 3 Nicotinamide adenine dinucleotide phosphate - reduced + Sulfite => 3 H2O + Hydrogen sulfide + 3 Nicotinamide adenine dinucleotide phosphate  (cytosol)
   Genes: METFAM1_RS0106240 and METFAM1_RS0110675

3. FMNH2 dependent monooxygenase
   Reduced FMN + O2 + Taurine => Aminoacetaldehyde + FMN + H+ + H2O + Sulfite  (cytosol)
   Genes: ssuD

4. Aminoacetaldehyde oxidation
   Aminoacetaldehyde + H2O + Nicotinamide adenine dinucleotide => Glycine + 2 H+ + Nicotinamide adenine dinucleotide - reduced  (cytosol)
   Genes: adh

Subsystem: Sulfur metabolism